L-proline degradation into L-glutamate in Sphingobacterium phlebotomi

Class: Amino-acid degradation. Proteins placed by automatic annotation (unreviewed entries).

Sub-pathway: L-glutamate from L-proline
Step 2 of 2: L-glutamate gamma-semialdehyde dehydrogenase (EC 1.2.1.88). Genes: pruA (FXV77_13415, A0A5D4H454)
  L-glutamate 5-semialdehyde + NAD(+) + H2O = L-glutamate + NADH + 2 H(+) [RHEA:30235]
